L-proline biosynthesis in Porphyromonas macacae

Class: Amino-acid biosynthesis. Proteins placed by automatic annotation (unreviewed entries).

Other members. Genes: rocD (HQ47_03845, A0A0A2E841)
